# Predicted complex COA3-TCP11L1
Organism: Homo sapiens
Complex Portal accession: CPX-18989

Components:
- TCP11L1 (T-complex protein 11-like protein 1, UniProt Q9NUJ3)
- COA3 (Cytochrome c oxidase assembly factor 3 homolog, mitochondrial, UniProt Q9Y2R0)

hu.MAP: huMAP3_00374.1
Evidence: machine learning method evidence used in automatic assertion (ECO:0008004)